MapMan bin: Coenzyme metabolism > lipoic acid synthesis > lipoyltransferase
Species: Chondrus crispus
Database: MapMan bin assignment (Mercator4 X4, Ensembl Plants 39)
Identifier: 7.14.2
Parent bin: Coenzyme metabolism > lipoic acid synthesis

Genes assigned to this bin (1):
- CHC_T00001081001 (hypothetical protein)
